Glycine biosynthesis in Methanobacterium paludis

Class: Amino-acid biosynthesis. Proteins placed by automatic annotation (unreviewed entries).

Sub-pathway: glycine from L-serine
Step 1 of 1. Genes: glyA (MSWAN_2322, F6D5H5)
  5,10-methylenetetrahydromethanopterin + glycine + H2O = 5,6,7,8-tetrahydromethanopterin + L-serine [RHEA:47104]
